Pathway: D-Amino acid metabolism - Hymenobacter yonginensis
KEGG pathway hyk00470
Organism: Hymenobacter yonginensis (Prokaryotes > Bacteria > Bacteroidota > Hymenobacter)
Derived from the reference map by orthology, which does not show that the pathway is active here.
Class: Metabolism > Metabolism of other amino acids

[Reactions]
  L-Alanine <=> D-Alanine (R00401, EC 5.1.1.1). Catalysed by Alr-MurF fusion protein: O9Z63_19365.
  D-Alanine => D-Alanyl-D-alanine. ATP + 2 D-Alanine <=> ADP + Orthophosphate + D-Alanyl-D-alanine (R01150, EC 6.3.2.4). Catalysed by D-alanine-D-alanine ligase: O9Z63_03715.
  D-Glutamine => D-Glutamate. D-Glutamine + H2O <=> D-Glutamate + Ammonia (R01579, EC 3.5.1.2). Catalysed by phosphoribosylformylglycinamidine synthase subunit PurQ / glutaminase: O9Z63_15255.
  D-Glutamate => UDP-N-acetylmuramoyl-L-alanyl-D-glutamate. ATP + UDP-N-acetylmuramoyl-L-alanine + D-Glutamate <=> ADP + Orthophosphate + UDP-N-acetylmuramoyl-L-alanyl-D-glutamate (R02783, EC 6.3.2.9). Catalysed by UDP-N-acetylmuramoylalanine--D-glutamate ligase: murD (O9Z63_03305).
  N-Acetyl-D-glutamate <=> N-Acetyl-L-glutamate (R13097, EC 5.1.1.25). Catalysed by L-Ala-D/L-Glu epimerase / N-acetyl-D-glutamate racemase: O9Z63_02555.
  L-Glutamate <=> D-Glutamate (R00260, EC 5.1.1.3). Catalysed by glutamate racemase: murI (O9Z63_10300).
  LL-2,6-Diaminoheptanedioate <=> meso-2,6-Diaminoheptanedioate (R02735, EC 5.1.1.7). Catalysed by diaminopimelate epimerase: dapF (O9Z63_13875).
  meso-2,6-Diaminoheptanedioate => L-Lysine. meso-2,6-Diaminoheptanedioate <=> L-Lysine + CO2 (R00451, EC 4.1.1.20). Catalysed by diaminopimelate decarboxylase: lysA (O9Z63_03930).
